# Chromatin organisation > post-translational histone modification > PRC1 bifunctional histone ubiquitination and methylation reader complex > core components > modification reader component LHP1

Organism: Schrenkiella parvula
Source: MapMan bin assignment (PLAZA 5.0)

Genes assigned to this bin (1):
- Sp6g26530

Identifier: 12.3.6.1.4
Parent bin: Chromatin organisation > post-translational histone modification > PRC1 bifunctional histone ubiquitination and methylation reader complex > core components
